RNA processing > RNA surveillance > exosome complex > associated co-factor activities > Nuclear Exosome Targeting (NEXT) activation complex > RNA helicase component MTR4/HEN2
Medicago truncatula, MapMan bin assignment (PLAZA 5.0)

Identifier: 16.4.1.2.3.1
Parent bin: RNA processing > RNA surveillance > exosome complex > associated co-factor activities > Nuclear Exosome Targeting (NEXT) activation complex

Genes assigned to this bin (3):
- Medtr7g080730
- Medtr5g069360
- Medtr8g101340
